A KEGG organism pathway
Organism: Weissella paramesenteroides (Prokaryotes > Bacteria > Bacilli > Weissella)
The steps and any description are KEGG's general ones. This genome's genes are matched to them by orthology.

Reactions
- Pyruvate => (S)-2-Acetolactate. (S)-2-Acetolactate + CO2 <=> 2 Pyruvate (R00226, EC 2.2.1.6). Catalysed by acetolactate synthase I/II/III large subunit: alsS (CO680_00825).
- (S)-2-Acetolactate => (R)-Acetoin. (S)-2-Acetolactate <=> (R)-Acetoin + CO2 (R02948, EC 4.1.1.5). Catalysed by acetolactate decarboxylase: budA (CO680_00830), budA (CO680_02445).

Compounds on the reference map, across all species
Pyruvate; Acetyl-CoA; L-Glutamate; 2-Oxoglutarate; Acetate; Glyoxylate; Propanoyl-CoA; 2-Oxobutanoate; cis-Aconitate; Itaconate; Itaconyl-CoA; 4-Methylene-L-glutamate; (R)-Acetoin; (3S)-Citramalyl-CoA; 4-Methylene-L-glutamine; Mesaconate; 2-Methylmaleate; trans-Aconitate; (R)-2-Methylmalate; (S)-2-Methylmalate; 2-Hydroxyglutarate; Propanoyl phosphate; L-threo-3-Methylaspartate; (S)-2-Acetolactate; L-erythro-3-Methylmalyl-CoA; 2-Methylfumaryl-CoA; L-threo-3-Methylmalate; Methyloxaloacetate; D-threo-3-Methylmalate; D-erythro-3-Methylmalate; Parapyruvate; 4-Hydroxy-4-methylglutamate; 4-Methylene-2-oxoglutarate; 4-Methyl-L-glutamate; 2-Hydroxyparaconate

Name of this pathway: C5-Branched dibasic acid metabolism - Weissella paramesenteroides
KEGG pathway wpa00660
Class: Metabolism > Carbohydrate metabolism

Related pathways
- Glycolysis / Gluconeogenesis; Citrate cycle (TCA cycle); Alanine, aspartate and glutamate metabolism; Valine, leucine and isoleucine biosynthesis; Pyruvate metabolism; Propanoate metabolism; Nicotinate and nicotinamide metabolism
